Protein export - Candidatus Nitrosomarinus catalinensis
KEGG pathway nct03060
Organism: Candidatus Nitrosomarinus catalinensis (Prokaryotes > Archaea > Nitrososphaerota > Nitrosomarinus)
Projected from a reference pathway through KEGG orthologs, so not all of it need apply to this organism.
Class: Genetic Information Processing > Folding, sorting and degradation

The protein export is the active transport of proteins from the cytoplasm to the exterior of the cell, or to the periplasmic compartment in Gram-negative bacteria. The sec dependent pathway is the general protein export system that transports newly synthesized proteins into or across the cell membrane. The translocation channel is formed from a conserved trimeric membrane protein complex, called the Sec61/SecY complex. The twin-arginine translocation (Tat) pathway is another protein transport system that transports folded proteins in bacteria, archaea, and chloroplasts. Many Tat systems comprise three functionally different membrane proteins, TatA, TatB, and TatC, but TatA and TatE seem to have overlapping functions, with TatA having by far the more important role.

## Genes
  NMSP_1323: preprotein translocase subunit SecY [K03076]
  NMSP_1155: signal recognition particle subunit SRP19 [K03105]
  NMSP_1143: Signal recognition particle 54 kDa protein [K03106; EC 3.6.5.4]
  NMSP_1329: fused signal recognition particle receptor [K03110]
  tatA (NMSP_0379): sec-independent protein translocase protein TatA [K03116]
  tatAt (NMSP_0730): sec-independent protein translocase protein TatA [K03116]
  NMSP_0731: sec-independent protein translocase protein TatC [K03118]
  NMSP_1338: protein transport protein SEC61 subunit gamma and related proteins [K07342]
  NMSP_1504: Peptidase S24-like protein [K13280; EC 3.4.21.89]
